Glutathione biosynthesis in Liparis tanakae

Class: Sulfur metabolism. Proteins placed by automatic annotation (unreviewed entries).

Sub-pathway: glutathione from L-cysteine and L-glutamate
Step 1 of 2: glutamate--cysteine ligase (EC 6.3.2.2). Genes: GCLC (EYF80_033633, A0A4Z2GR65)
  L-cysteine + L-glutamate + ATP = gamma-L-glutamyl-L-cysteine + ADP + phosphate + H(+) [RHEA:13285]
Step 2 of 2: glutathione synthase (EC 6.3.2.3). Genes: GSS (EYF80_056868, A0A4Z2EWG0)
  gamma-L-glutamyl-L-cysteine + glycine + ATP = glutathione + ADP + phosphate + H(+) [RHEA:13557]

Not placed at a step:
Other members. Genes: Gclm (EYF80_014399, A0A4Z2IDG6)
